Glycine biosynthesis in Burkholderia plantarii

Class: Amino-acid biosynthesis. Proteins placed by automatic annotation (unreviewed entries).

Sub-pathway: glycine from L-serine
Step 1 of 1: glycine hydroxymethyltransferase (EC 2.1.2.1). Genes: glyA (BGL_1c06720, A0A0B6RIN2), glyA (BGL_2c03770, A0A0B6RYL0)
  (6R)-5,10-methylene-5,6,7,8-tetrahydrofolate + glycine + H2O = (6S)-5,6,7,8-tetrahydrofolate + L-serine [RHEA:15481]
